Organism: Mus musculus (translated from human by orthology)

Regulation collected from pathway and interaction resources:
Myc (Myc proto-oncogene protein) inhibits [this gene product] [SPIKE; PMID 17093053]
Foxp3 (Forkhead box protein P3) regulates transcription of [this gene product] [HTRIdb; PMID 20554955]

Target: Gpcpd1
Identifier: Q8C0L9
Protein name: Glycerophosphocholine phosphodiesterase GPCPD1